Znf12
Organism: Mus musculus (translated from human by orthology)
Evidence: text mining, prediction, high-throughput screens or automatic expansion of pathway diagrams; not curated as such by hand
Identifier: Q7TSI0
Protein name: Zinc finger protein 12

Text-mined or predicted regulation:
Transcription factors without a cited paper, each regulates transcription of Znf12: Cebpa, E2f1, Egr1, Ets1, Gata3, Mitf, Tfap2c [PAZAR, DoRothEA confidence D]; Nrf1 [ENCODE-proximal]; Setdb1 [ReMap, DoRothEA confidence D]; Zfp110, Zfp369 [ARACNe-GTEx, ReMap, DoRothEA confidence C]